Organism: Hymenobacter roseosalivarius DSM 11622. Proteins placed by automatic annotation (unreviewed entries).

Member: lipid IVA 3-deoxy-D-manno-octulosonic acid transferase (EC 2.4.99.12). Genes: SAMN00120144_1727 (A0A1W1W3U7)
  lipid IVA (E. coli) + CMP-3-deoxy-beta-D-manno-octulosonate = alpha-Kdo-(2->6)-lipid IVA (E. coli) + CMP + H(+) [RHEA:28066]

Pathway: LPS core biosynthesis (bacterial outer membrane biogenesis) in Hymenobacter roseosalivarius DSM 11622.
